Lipid metabolism > glycerolipid biosynthesis > triacylglycerol > acyl-CoA:diacylglycerol acyltransferase activities > acyl-CoA:diacylglycerol acyltransferase (DGAT2)
Medicago truncatula, MapMan bin assignment (PLAZA 5.0)

Identifier: 5.2.3.1.2
Parent bin: Lipid metabolism > glycerolipid biosynthesis > triacylglycerol > acyl-CoA:diacylglycerol acyltransferase activities

Genes assigned to this bin (4):
Medtr8g072550 Medtr5g024990 Medtr1g036110 Medtr8g072540
